Organism: Dinoroseobacter shibae DFL 12 = DSM 16493. Proteins placed by automatic annotation (unreviewed entries).

Sub-pathway: L-proline from L-glutamate 5-semialdehyde
Step 1 of 1: pyrroline-5-carboxylate reductase (EC 1.5.1.2). Genes: proC (Dshi_2645, A8LI44)
  L-proline + NAD(+) = (S)-1-pyrroline-5-carboxylate + NADH + 2 H(+) [RHEA:14105]
  L-proline + NADP(+) = (S)-1-pyrroline-5-carboxylate + NADPH + 2 H(+) [RHEA:14109]

Pathway: L-proline biosynthesis (amino-acid biosynthesis) in Dinoroseobacter shibae DFL 12 = DSM 16493.
